Pinene, camphor and geraniol degradation - Corynebacterium urogenitale
KEGG pathway cuo00907
Organism: Corynebacterium urogenitale (Prokaryotes > Bacteria > Actinomycetota > Corynebacterium)
Genes are placed on KEGG's reference pathway by orthology. The organism may not use every step.
Class: Metabolism > Metabolism of terpenoids and polyketides

Reactions
* (2E)-5-Methylhexa-2,4-dienoyl-CoA => 3-Hydroxy-5-methylhex-4-enoyl-CoA. (2E)-5-Methylhexa-2,4-dienoyl-CoA + H2O <=> 3-Hydroxy-5-methylhex-4-enoyl-CoA (R08093, EC 4.2.1.17). Catalysed by enoyl-CoA hydratase: echA1 (CUROG_02180); 3-hydroxyacyl-CoA dehydrogenase / enoyl-CoA hydratase / 3-hydroxybutyryl-CoA epimerase: fadJ (CUROG_01125).
* 3-Hydroxy-5-methylhex-4-enoyl-CoA => 5-Methyl-3-oxo-4-hexenoyl-CoA. 3-Hydroxy-5-methylhex-4-enoyl-CoA + NAD+ <=> 5-Methyl-3-oxo-4-hexenoyl-CoA + NADH + H+ (R08094, EC 1.1.1.35). Catalysed by 3-hydroxyacyl-CoA dehydrogenase / enoyl-CoA hydratase / 3-hydroxybutyryl-CoA epimerase: fadJ.
* cis-2-Methyl-5-isopropylhexa-2,5-dienoyl-CoA => 3-Hydroxy-2,6-dimethyl-5-methylene-heptanoyl-CoA. cis-2-Methyl-5-isopropylhexa-2,5-dienoyl-CoA + H2O <=> 3-Hydroxy-2,6-dimethyl-5-methylene-heptanoyl-CoA (R06411, EC 4.2.1.17). Catalysed by enoyl-CoA hydratase: echA1; 3-hydroxyacyl-CoA dehydrogenase / enoyl-CoA hydratase / 3-hydroxybutyryl-CoA epimerase: fadJ.
* trans-2-Methyl-5-isopropylhexa-2,5-dienoyl-CoA => 3-Hydroxy-2,6-dimethyl-5-methylene-heptanoyl-CoA. trans-2-Methyl-5-isopropylhexa-2,5-dienoyl-CoA + H2O <=> 3-Hydroxy-2,6-dimethyl-5-methylene-heptanoyl-CoA (R06412, EC 4.2.1.17). Catalysed by enoyl-CoA hydratase: echA1; 3-hydroxyacyl-CoA dehydrogenase / enoyl-CoA hydratase / 3-hydroxybutyryl-CoA epimerase: fadJ.
